Organism: Marinimicrobium koreense. Proteins placed by automatic annotation (unreviewed entries).

Sub-pathway: AMP from ADP
Step 1 of 1: adenylate kinase (EC 2.7.4.3). Genes: adk (EDC38_0308, A0A3N1NLQ0)
  AMP + ATP = 2 ADP [RHEA:12973]

Pathway: AMP biosynthesis via salvage pathway (purine metabolism) in Marinimicrobium koreense.
